# Glycerolipid metabolism - Brevundimonas bullata
KEGG pathway bbul00561
Organism: Brevundimonas bullata (Prokaryotes > Bacteria > Alphaproteobacteria > Brevundimonas)
Projected from a reference pathway through KEGG orthologs, so not all of it need apply to this organism.
Class: Metabolism > Lipid metabolism

Reactions
* 1-Acyl-sn-glycerol 3-phosphate => Phosphatidate. Phosphatidate + CoA <=> 1-Acyl-sn-glycerol 3-phosphate + Acyl-CoA (R02241, EC 2.3.1.51). Catalysed by 1-acyl-sn-glycerol-3-phosphate acyltransferase: U0030_06470, U0030_13400.
* UDP-glucose => UDP-6-sulfoquinovose. UDP-glucose + Sulfite <=> UDP-6-sulfoquinovose + H2O (R05775, EC 3.13.1.1). Catalysed by UDP-sulfoquinovose synthase: U0030_16670.
* Glycerol => sn-Glycerol 3-phosphate. ATP + Glycerol <=> ADP + sn-Glycerol 3-phosphate (R00847, EC 2.7.1.30). Catalysed by glycerol kinase: glpK (U0030_16225).
* Acyl phosphate + sn-Glycerol 3-phosphate => 1-Acyl-sn-glycerol 3-phosphate. Acyl phosphate + sn-Glycerol 3-phosphate <=> 1-Acyl-sn-glycerol 3-phosphate + Orthophosphate (R12241, EC 2.3.1.275). Catalysed by acyl phosphate:glycerol-3-phosphate acyltransferase: plsY (U0030_06500).
* 1,2-Diacyl-sn-glycerol => 1,2-Diacyl-3-alpha-D-glucosyl-sn-glycerol. UDP-glucose + 1,2-Diacyl-sn-glycerol <=> UDP + 1,2-Diacyl-3-alpha-D-glucosyl-sn-glycerol (R10850, EC 2.4.1.337). Catalysed by 1,2-diacylglycerol 3-alpha-glucosyltransferase/glucuronosyltransferase: U0030_00450.
* D-Glyceraldehyde <=> D-Glycerate. D-Glyceraldehyde + NAD+ + H2O <=> D-Glycerate + NADH + H+ (R01752, EC 1.2.1.3). Catalysed by aldehyde dehydrogenase (NAD+): U0030_05985.
* D-Glycerate => 3-Phospho-D-glycerate. ATP + D-Glycerate <=> ADP + 3-Phospho-D-glycerate (R01514, EC 2.7.1.31). Catalysed by D-glycerate 3-kinase: U0030_16445.
* Glycerol <=> D-Glyceraldehyde. Glycerol + NADP+ <=> D-Glyceraldehyde + NADPH + H+ (R01041, EC 1.1.1.2). Catalysed by alcohol dehydrogenase (NADP+): U0030_00955.
* Acyl-[acyl-carrier protein] => Acyl phosphate. Acyl-[acyl-carrier protein] + Orthophosphate <=> Acyl phosphate + Acyl-carrier protein (R12240, EC 2.3.1.274). Catalysed by phosphate acyltransferase: plsX (U0030_06230).
